# D-Amino acid metabolism - Beutenbergia cavernae
KEGG pathway bcv00470
Organism: Beutenbergia cavernae (Prokaryotes > Bacteria > Actinomycetota > Beutenbergia)
The steps and any description are KEGG's general ones. This genome's genes are matched to them by orthology.
Class: Metabolism > Metabolism of other amino acids

Reactions
  L-Alanine <=> D-Alanine (R00401, EC 5.1.1.1). Catalysed by alanine racemase: Bcav_3073.
  D-Alanine => D-Alanyl-D-alanine. ATP + 2 D-Alanine <=> ADP + Orthophosphate + D-Alanyl-D-alanine (R01150, EC 6.3.2.4). Catalysed by D-alanine-D-alanine ligase: Bcav_4215, Bcav_1595.
  D-Glutamine => D-Glutamate. D-Glutamine + H2O <=> D-Glutamate + Ammonia (R01579, EC 3.5.1.2). Catalysed by phosphoribosylformylglycinamidine synthase subunit PurQ / glutaminase: Bcav_3591.
  D-Glutamate => UDP-N-acetylmuramoyl-L-alanyl-D-glutamate. ATP + UDP-N-acetylmuramoyl-L-alanine + D-Glutamate <=> ADP + Orthophosphate + UDP-N-acetylmuramoyl-L-alanyl-D-glutamate (R02783, EC 6.3.2.9). Catalysed by UDP-N-acetylmuramoylalanine--D-glutamate ligase: Bcav_2412.
  L-Glutamate <=> D-Glutamate (R00260, EC 5.1.1.3). Catalysed by glutamate racemase: Bcav_2737.
  D-Phenylalanine => Phenylpyruvate. D-Phenylalanine + H2O + Quinone <=> Phenylpyruvate + Ammonia + Hydroquinone (R01374, EC 1.4.5.1). Catalysed by D-amino-acid dehydrogenase: Bcav_1087.
  LL-2,6-Diaminoheptanedioate <=> meso-2,6-Diaminoheptanedioate (R02735, EC 5.1.1.7). Catalysed by diaminopimelate epimerase: Bcav_2438.
  meso-2,6-Diaminoheptanedioate => L-Lysine. meso-2,6-Diaminoheptanedioate <=> L-Lysine + CO2 (R00451, EC 4.1.1.20). Catalysed by diaminopimelate decarboxylase: Bcav_1280.

Compounds on the reference map, across all species
Pyruvate; L-Glutamate; 2-Oxoglutarate; Oxaloacetate; Glycine; L-Alanine; L-Lysine; L-Aspartate; L-Arginine; L-Glutamine; L-Serine; L-Methionine; L-Ornithine; L-Phenylalanine; Acetaldehyde; L-Cysteine; D-Alanine; Putrescine; L-Histidine; L-Proline; Phenylpyruvate; L-Threonine; D-Glutamate; D-Aspartate; 5-Aminopentanoate; 2,5-Dioxopentanoate; D-Ornithine; N-Acetyl-L-glutamate; LL-2,6-Diaminoheptanedioate; meso-2,6-Diaminoheptanedioate; UDP-N-acetylmuramoyl-L-alanyl-D-glutamate; D-Lysine; D-Serine; D-Proline; D-Arginine; D-Cysteine; D-Glutamine; D-Threonine; D-Methionine; D-Alanyl-D-alanine; 5-Amino-2-oxopentanoic acid; Hydroxyproline; 4-Methylthio-2-oxobutanoic acid; Bacitracin; Cadaverine; D-Lombricine; 5-Oxo-D-proline; D-Phenylalanine; N-Phospho-D-lombricine; 6-Amino-2-oxohexanoate; 2-Amino-4-oxopentanoic acid; cis-4-Hydroxy-D-proline; 1-Pyrroline-2-carboxylate; 5-Guanidino-2-oxopentanoate; 5-D-Glutamyl-D-glutamyl-peptide; (2R,4S)-2,4-Diaminopentanoate; O-D-Alanyl-poly(ribitol phosphate); 1-Pyrroline-4-hydroxy-2-carboxylate; D-Alanyl-alanyl-poly(glycerolphosphate); (2R,5S)-2,5-Diaminohexanoate; N-Acetyl-D-phenylalanine; 2-Amino-5-oxohexanoate; Linatine; 2-Oxo-4-hydroxy-5-aminovalerate; Pyrrole-2-carboxylate; D-Histidine; Staphylopine; (2S)-2-Amino-4-{[(1R)-1-carboxy-2-(1H-imidazol-4-yl)ethyl]amino}butanoate; N-Acetyl-D-glutamate

Related pathways
  Glycolysis / Gluconeogenesis; Citrate cycle (TCA cycle); Alanine, aspartate and glutamate metabolism; Glycine, serine and threonine metabolism; Cysteine and methionine metabolism; Lysine biosynthesis; Lysine degradation; Arginine and proline metabolism; Histidine metabolism; Phenylalanine metabolism; Peptidoglycan biosynthesis; Pyruvate metabolism
